Pathway: Nicotinate and nicotinamide metabolism - Oligella ureolytica
KEGG pathway oue00760
Organism: Oligella ureolytica (Prokaryotes > Bacteria > Betaproteobacteria > Oligella)
The steps and any description are KEGG's general ones. This genome's genes are matched to them by orthology.
Class: Metabolism > Metabolism of cofactors and vitamins

[NAD biosynthesis, aspartate => quinolinate => NAD (module M00115, complete in this genome)]
Step 1: L-Aspartate => Iminoaspartate. L-Aspartate + NAD+ <=> Iminoaspartate + NADH + H+ (R07410, EC 1.4.1.21). Catalysed by aspartate dehydrogenase: I6G29_06515. Alternatively: L-Aspartate + NADP+ <=> Iminoaspartate + NADPH + H+ (R07407, EC 1.4.1.21). Catalysed by aspartate dehydrogenase: I6G29_06515.
Step 2: Iminoaspartate => Quinolinate. Quinolinate + 2 H2O + Orthophosphate <=> Iminoaspartate + Glycerone phosphate (R04292, EC 2.5.1.72). Catalysed by quinolinate synthase: nadA (I6G29_11485).
Step 3: Quinolinate => Nicotinate D-ribonucleotide. Nicotinate D-ribonucleotide + Diphosphate + CO2 <=> Quinolinate + 5-Phospho-alpha-D-ribose 1-diphosphate (R03348, EC 2.4.2.19). Catalysed by nicotinate-nucleotide pyrophosphorylase (carboxylating): I6G29_03085, I6G29_11490.
Step 4: Nicotinate D-ribonucleotide <=> Deamino-NAD+. ATP + Nicotinate D-ribonucleotide <=> Diphosphate + Deamino-NAD+ (R03005, EC 2.7.7.18). Catalysed by nicotinate-nucleotide adenylyltransferase: nadD (I6G29_03335).
Step 5: Deamino-NAD+ => NAD+. ATP + Deamino-NAD+ + L-Glutamine + H2O <=> AMP + Diphosphate + NAD+ + L-Glutamate (R00257, EC 6.3.5.1). Catalysed by NAD+ synthase (glutamine-hydrolysing): I6G29_12450.

[Further reactions]
Maleamate => Maleic acid. Maleic acid + Ammonia <=> Maleamate + H2O (R03540, EC 3.5.1.107). Catalysed by maleamate amidohydrolase: I6G29_01845.
Succinate semialdehyde => Succinate. Succinate semialdehyde + NAD+ + H2O <=> Succinate + NADH + H+ (R00713, EC 1.2.1.16). Catalysed by succinate-semialdehyde dehydrogenase / glutarate-semialdehyde dehydrogenase: I6G29_08210, gabD (I6G29_13090).
Succinate semialdehyde => Succinate. Succinate semialdehyde + NADP+ + H2O <=> Succinate + NADPH + H+ (R00714, EC 1.2.1.16, 1.2.1.79). Catalysed by succinate-semialdehyde dehydrogenase / glutarate-semialdehyde dehydrogenase: I6G29_08210, gabD.
Nicotinate D-ribonucleotide <=> Nicotinate. Nicotinate D-ribonucleotide + Diphosphate + ADP + Orthophosphate <=> Nicotinate + 5-Phospho-alpha-D-ribose 1-diphosphate + ATP + H2O + H+ (R01724, EC 6.3.4.21). Catalysed by nicotinate phosphoribosyltransferase: pncB (I6G29_11670).
Nicotinate D-ribonucleotide => Nicotinate D-ribonucleoside. Nicotinate D-ribonucleotide + H2O <=> Nicotinate D-ribonucleoside + Orthophosphate (R03346, EC 3.1.3.5). Catalysed by 5'/3'-nucleotidase: surE (I6G29_13175).
Nicotinamide D-ribonucleotide <=> NAD+. ATP + Nicotinamide D-ribonucleotide <=> Diphosphate + NAD+ (R00137, EC 2.7.7.18). Catalysed by nicotinate-nucleotide adenylyltransferase: nadD.
NAD+ => NADP+. ATP + NAD+ <=> ADP + NADP+ (R00104, EC 2.7.1.23). Catalysed by NAD+ kinase: I6G29_03150.
NAD+ => Nicotinamide. NAD+ + Histone N6-acetyl-L-lysine + H2O <=> Nicotinamide + Histone-L-lysine + O-Acetyl-ADP-ribose + H+ (R10633, EC 2.3.1.286). Catalysed by NAD-dependent protein deacetylase/lipoamidase: I6G29_03690.
NAD+ => Nicotinamide. NAD+ + Protein N6-acetyl-L-lysine + H2O <=> Nicotinamide + Protein lysine + O-Acetyl-ADP-ribose + H+ (R10634, EC 2.3.1.286). Catalysed by NAD-dependent protein deacetylase/lipoamidase: I6G29_03690.
NAD+ <=> NADP+. NADPH + NAD+ + H+ <=> NADP+ + NADH + H+ (R13176, EC 7.1.1.1). Catalysed by proton-translocating NAD(P)+ transhydrogenase subunit alpha: I6G29_00955; proton-translocating NAD(P)+ transhydrogenase subunit beta: pntB (I6G29_00960).
Nicotinamide D-ribonucleotide => Nicotinate D-ribonucleotide. Nicotinamide D-ribonucleotide + H2O <=> Nicotinate D-ribonucleotide + Ammonia (R02322, EC 3.5.1.42). Catalysed by nicotinamide-nucleotide amidase: I6G29_04415.
Nicotinamide D-ribonucleotide => Nicotinamide-beta-riboside. Nicotinamide D-ribonucleotide + H2O <=> Nicotinamide-beta-riboside + Orthophosphate (R02323, EC 3.1.3.5). Catalysed by 5'/3'-nucleotidase: surE.

[Modules complete in this genome]
NAD biosynthesis, aspartate => quinolinate => NAD (M00115)
